A KEGG organism pathway
Organism: Mus pahari (shrew mouse) (Eukaryotes > Animals > Mammals > Rodents)
The steps and any description are KEGG's general ones. This genome's genes are matched to them by orthology.

Interactions and regulation (reference wiring, genes placed by orthology):
- Key: -> activation, -| inhibition, => induced expression, =| repressed expression, --- binding, -+- dissociation, ..> indirect effect, -/- lost interaction, ... state change.
- Kit -> Pik3cd group (Pik3cd, Pik3ca, Pik3cb, Pik3r1, Pik3r2, Pik3r3); Grb2; Stat3/Stat5b/110331871 [STAT5A]
- Grb2 -> Sos1/Sos2
- Sos1/Sos2 -> Hras group (Hras, Kras, Nras, 110318967 [HRAS], 110338480 [HRAS], 110333346 [HRAS])
- Hras group -> Pik3cd group; Braf/Raf1/Araf
- Pik3cd group is linked to Akt2/Akt1/Akt3 via Phosphatidylinositol-3,4,5-trisphosphate
- Akt2/Akt1/Akt3 -> Chuk/Ikbkb/Ikbkg; Mtor (phosphorylation)
- Akt2/Akt1/Akt3 -| Bad (phosphorylation)
- Chuk/Ikbkb/Ikbkg ..> Nfkb1/Rela
- Mtor -> Rps6kb2/Rps6kb1
- Mtor -| Eif4ebp1
- Braf/Raf1/Araf -> Map2k1/Map2k2 (phosphorylation)
- Map2k1/Map2k2 -> Mapk1/Mapk3 (phosphorylation)
- Stat3/Stat5b/110331871 [STAT5A] => Pim1; Pim2
- Flt3 -> Pik3cd group; Grb2; Stat3/Stat5b/110331871 [STAT5A]
- Flt3 -| Cebpa; Spi1
- Spi1 -/- Cd14; Itgam; Fcgr1a
- Cebpa -/- Per2
- Nras -> Pik3cd group; Braf/Raf1/Araf
- Kras -> Pik3cd group; Braf/Raf1/Araf
- Runx1 -/- Csf1r; Mpo; Csf2; 110332758 [IL3]
- Runx1/Runx1t1 -| Cebpa; Spi1
- Runx1/Runx1t1 => Jup
- Jup => Ccnd1; Myc; Ppard
- Jup --- Tcf7 group (Tcf7, Tcf7l1, Tcf7l2, Lef1)
- Spi1 -/- Csf1r
- Rara/Pml => Ccna1/Ccna2; Jup; Rara/Zbtb16; Myc
- Rara/Pml -| Spi1
- Rara/Pml =| Cebpe
- Rara/Zbtb16 => Ccna1/Ccna2; Jup
- Rara/Zbtb16 =| Dusp6

Genes:
- Kit (110330230): mast/stem cell growth factor receptor Kit isoform X1 [K05091; EC 2.7.10.1]
- Flt3 (110312926): receptor-type tyrosine-protein kinase FLT3 [K05092; EC 2.7.10.1]
- Pik3cd (110323448): phosphatidylinositol 4,5-bisphosphate 3-kinase catalytic subunit delta isoform isoform X1 [K00922; EC 2.7.1.153]
- Pik3ca (110319750): phosphatidylinositol 4,5-bisphosphate 3-kinase catalytic subunit alpha isoform isoform X1 [K00922; EC 2.7.1.153]
- Pik3cb (110327251): phosphatidylinositol 4,5-bisphosphate 3-kinase catalytic subunit beta isoform isoform X1 [K00922; EC 2.7.1.153]
- Pik3r1 (110328811): phosphatidylinositol 3-kinase regulatory subunit alpha isoform X1 [K02649]
- Pik3r2 (110336420): phosphatidylinositol 3-kinase regulatory subunit beta [K02649]
- Pik3r3 (110322865): phosphatidylinositol 3-kinase regulatory subunit gamma isoform X1 [K02649]
- Akt2 (110317258): RAC-beta serine/threonine-protein kinase isoform X1 [K04456; EC 2.7.11.1]
- Akt1 (110324386): RAC-alpha serine/threonine-protein kinase isoform X1 [K04456; EC 2.7.11.1]
- Akt3 (110322284): RAC-gamma serine/threonine-protein kinase [K04456; EC 2.7.11.1]
- Chuk (110334538): inhibitor of nuclear factor kappa-B kinase subunit alpha [K04467; EC 2.7.11.10]
- Ikbkb (110336182): inhibitor of nuclear factor kappa-B kinase subunit beta isoform X1 [K07209; EC 2.7.11.10]
- Ikbkg (110313464): NF-kappa-B essential modulator isoform X1 [K07210]
- Nfkb1 (110319789): nuclear factor NF-kappa-B p105 subunit isoform X1 [K02580]
- Rela (110317041): transcription factor p65 [K04735]
- Bad (110326250): bcl2-associated agonist of cell death isoform X1 [K02158]
- Mtor (110323363): serine/threonine-protein kinase mTOR [K07203; EC 2.7.11.1]
- Eif4ebp1 (110336761): eukaryotic translation initiation factor 4E-binding protein 1 [K07205]
- Rps6kb2 (110315992): ribosomal protein S6 kinase beta-2 [K04688; EC 2.7.11.1]
- Rps6kb1 (110331448): ribosomal protein S6 kinase beta-1 isoform X1 [K04688; EC 2.7.11.1]
- Grb2 (110331195): growth factor receptor-bound protein 2 isoform X1 [K04364]
- Sos1 (110335780): son of sevenless homolog 1 [K03099]
- Sos2 (110324314): son of sevenless homolog 2 isoform X1 [K03099]
- 110318967: GTPase HRas-like isoform X1 [K02833]
- Hras (110319567): GTPase HRas [K02833]
- 110338480: GTPase HRas-like [K02833]
- 110333346: GTPase HRas-like [K02833]
- Nras (110320340): GTPase NRas [K07828]
- Kras (110316221): GTPase KRas isoform X1 [K07827]
- Araf (110314283): serine/threonine-protein kinase A-Raf [K08845; EC 2.7.11.1]
- Braf (110316269): serine/threonine-protein kinase B-raf [K04365; EC 2.7.11.1]
- Raf1 (110314893): RAF proto-oncogene serine/threonine-protein kinase isoform X1 [K04366; EC 2.7.11.1]
- Map2k1 (110327244): dual specificity mitogen-activated protein kinase kinase 1 [K04368; EC 2.7.12.2]
- Map2k2 (110326321): dual specificity mitogen-activated protein kinase kinase 2 isoform X1 [K04369; EC 2.7.12.2]
- Mapk1 (110329343): mitogen-activated protein kinase 1 isoform X1 [K04371; EC 2.7.11.24]
- Mapk3 (110320020): mitogen-activated protein kinase 3 isoform X1 [K04371; EC 2.7.11.24]
- Stat3 (110332765): signal transducer and activator of transcription 3 isoform X1 [K04692]
- 110331871: LOW QUALITY PROTEIN: signal transducer and activator of transcription 5A-like [K11223]
- Stat5b (110331105): signal transducer and activator of transcription 5B isoform X1 [K11224]
- Pim1 (110338042): serine/threonine-protein kinase pim-1 [K04702; EC 2.7.11.1]
- Pim2 (110313719): serine/threonine-protein kinase pim-2 [K08806; EC 2.7.11.1]
- Runx1 (110329713): runt-related transcription factor 1 isoform X1 [K08367]
- Csf1r (110333327): macrophage colony-stimulating factor 1 receptor [K05090; EC 2.7.10.1]
- Mpo (110331385): myeloperoxidase [K10789; EC 1.11.2.2]
- Csf2 (110332438): granulocyte-macrophage colony-stimulating factor [K05427]
- 110332758: LOW QUALITY PROTEIN: interleukin-3-like [K04736]
- Runx1t1 (110338627): protein CBFA2T1 isoform X1 [K10053]
- Pml (110327943): protein PML [K10054; EC 2.3.2.-]
- Rara (110331544): retinoic acid receptor alpha isoform X1 [K08527]
- Zbtb16 (110327725): zinc finger and BTB domain-containing protein 16 isoform X1 [K10055]
- Cebpa (110324171): CCAAT/enhancer-binding protein alpha [K09055]
- Per2 (110321613): period circadian protein homolog 2 isoform X1 [K02633]
- Spi1 (110318694): transcription factor PU.1 isoform X1 [K09438]
- Cd14 (110333539): monocyte differentiation antigen CD14 [K04391]
- Itgam (110327528): integrin alpha-M isoform X1 [K06461]
- Fcgr1a (110320097): high affinity immunoglobulin gamma Fc receptor I [K06498]
- Cebpe (110325926): CCAAT/enhancer-binding protein epsilon [K10051]
- Ccna1 (110320587): cyclin-A1 [K06627]
- Ccna2 (110320068): cyclin-A2 [K06627]
- Myc (110334656): myc proto-oncogene protein [K04377]
- Dusp6 (110326343): dual specificity protein phosphatase 6 isoform X1 [K21946; EC 3.1.3.16, 3.1.3.48]
- Jup (110331174): junction plakoglobin [K10056]
- Tcf7 (110332085): transcription factor 7 isoform X1 [K02620]
- Tcf7l1 (110315696): transcription factor 7-like 1 isoform X1 [K04490]
- Tcf7l2 (110313411): transcription factor 7-like 2 isoform X1 [K04491]
- Lef1 (110319903): lymphoid enhancer-binding factor 1 isoform X1 [K04492]
- Ccnd1 (110322378): G1/S-specific cyclin-D1 [K04503]
- Ppard (110338015): peroxisome proliferator-activated receptor delta isoform X1 [K04504]

Compounds on the reference map, across all species:
Phosphatidylinositol-3,4,5-trisphosphate

The pathway described above: Acute myeloid leukemia - Mus pahari (shrew mouse)
KEGG pathway mpah05221
Class: Human Diseases > Cancer: specific types

Acute myeloid leukemia (AML) is a disease that is characterized by uncontrolled proliferation of clonal neoplastic cells and accumulation in the bone marrow of blasts with an impaired differentiation program. AML accounts for approximately 80% of all adult leukemias and remains the most common cause of leukemia death. Two major types of genetic events have been described that are crucial for leukemic transformation. A proposed necessary first event is disordered cell growth and upregulation of cell survival genes. The most common of these activating events were observed in the RTK Flt3, in N-Ras and K-Ras, in Kit, and sporadically in other RTKs. Alterations in myeloid transcription factors governing hematopoietic differentiation provide second necessary event for leukemogenesis. Transcription factor fusion proteins such as AML-ETO, PML-RARalpha or PLZF-RARalpha block myeloid cell differentiation by repressing target genes. In other cases, the transcription factors themselves are mutated.

Related pathways:
- MAPK signaling pathway; Cell cycle; mTOR signaling pathway; PI3K-Akt signaling pathway; Apoptosis; JAK-STAT signaling pathway; Hematopoietic cell lineage
